Quinolate metabolism in Seriola lalandi dorsalis

Class: Secondary metabolite metabolism. Proteins placed by automatic annotation (unreviewed entries).

Member: aminocarboxymuconate-semialdehyde decarboxylase (EC 4.1.1.45). Genes: ENSSLDG00000021675.1 (A0A3B4YIP0)
  (2Z,4Z)-2-amino-3-carboxymuconate 6-semialdehyde + H(+) = 2-aminomuconate 6-semialdehyde + CO2 [RHEA:16557]
